DTDP-L-rhamnose biosynthesis in [Clostridium] clostridioforme 90A6

Class: Carbohydrate biosynthesis. Proteins placed by automatic annotation (unreviewed entries).

Member: dTDP-4-dehydrorhamnose 3,5-epimerase (EC 5.1.3.13). Genes: HMPREF1083_01684 (R0BMF0)
  dTDP-4-dehydro-6-deoxy-alpha-D-glucose = dTDP-4-dehydro-beta-L-rhamnose [RHEA:16969]
Other members. Genes: HMPREF1083_03651 (R0B932), HMPREF1083_01983 (R0BNY6), HMPREF1083_01660 (R0D9F6)
